244292.6 (emmamglass/ProbioticsAndWomensHealth): Ubiquinone and other terpenoid-quinone biosynthesis
Organism: Mycobacterium nebraskense
30 reactions and 66 genes.
The model file names no subsystems; reactions are grouped by the subsystem or pathway that their identifiers have in BiGG, VMH, KEGG or MetaCyc, so a group may be only a fragment of its pathway.
Identifiers like hjo:AY555_10960 are KEGG genes, often of other species, which seem to stand in for this genome's matching genes.

1. R07501, EC 2.1.1.-, 2.1.1.295
   S-Adenosyl-L-methionine + 2-Methyl-6-phytylquinol -> S-Adenosyl-homocysteine + 2,3-Dimethyl-5-phytylquinol + H+  (cytosol)
   Genes: hjo:AY555_10960 or pbm:CL52_05635

2. R08774, EC 2.1.1.201
   2-Polyprenyl-6-methoxy-1,4-benzoquinone + S-Adenosyl-L-methionine <-> 2-Polyprenyl-3-methyl-6-methoxy-1,4-benzoquinone + S-Adenosyl-homocysteine + H+  (cytosol)
   Genes: esj:SJ05684_b56260 or lxl:KDY119_02668 or sab:SAB0036 or mba:Mbar_A0008 or mma:MM_2308 or rjg:CCGE525_02320 or nsl:BOX37_08445 or mox:DAMO_2589 or mma:MM_2332 or noz:DMB37_36850 or dov:DSCO28_40160 or mpa:MAP_3074 or mcq:BN44_10619 or dbr:Deba_2806 or sbh:SBI_06094 or tni:TVNIR_2848 or thef:E1B22_09945

3. S-Adenosyl-L-Methione:Demethylmenaquinone Methyltransferase, EC 2.1.1.163
   2dmmq7 + S-Adenosyl-L-methionine <-> S-Adenosyl-homocysteine + H+ + mql7  (cytosol)
   Genes: esj:SJ05684_b56260 or lxl:KDY119_02668 or sab:SAB0036 or mba:Mbar_A0008 or mma:MM_2308 or rjg:CCGE525_02320 or nsl:BOX37_08445 or mox:DAMO_2589 or mma:MM_2332 or noz:DMB37_36850 or dov:DSCO28_40160 or mpa:MAP_3074 or mcq:BN44_10619 or dbr:Deba_2806 or sbh:SBI_06094 or tni:TVNIR_2848 or thef:E1B22_09945

4. S-adenosyl-L-methione:demethylmenaquinol methyltransferase, EC 2.1.1.163
   Demethylmenaquinol + S-Adenosyl-L-methionine <-> S-Adenosyl-homocysteine + H+ + Menaquinol  (cytosol)
   Genes: esj:SJ05684_b56260 or lxl:KDY119_02668 or sab:SAB0036 or mba:Mbar_A0008 or mma:MM_2308 or rjg:CCGE525_02320 or nsl:BOX37_08445 or mox:DAMO_2589 or mma:MM_2332 or noz:DMB37_36850 or dov:DSCO28_40160 or mpa:MAP_3074 or mcq:BN44_10619 or dbr:Deba_2806 or sbh:SBI_06094 or tni:TVNIR_2848 or thef:E1B22_09945

5. R05614, EC 2.1.1.64
   2-Octaprenyl-3-methyl-5-hydroxy-6-methoxy-1,4-benzoquinone + S-Adenosyl-L-methionine <-> Ubiquinone-8 + S-Adenosyl-homocysteine + 3 H+  (cytosol)
   Genes: aon:DEH84_12420 or blau:DQQ01_10870 or salj:SMD11_1604 or byi:BYI23_C011930 or dma:DMR_39330 or chn:A605_06570 or ipa:Isop_1577

6. S-Adenosyl-L-Methionine:3-(All-Trans-Octaprenyl)Benzene-1,2-Diol 2-O-Methyltransferase, EC 2.1.1.222
   2-Octaprenyl-6-hydroxyphenol + S-Adenosyl-L-methionine <-> 2-Octaprenyl-6-methoxyphenol + S-Adenosyl-homocysteine + H+  (cytosol)
   Genes: aon:DEH84_12420 or blau:DQQ01_10870 or salj:SMD11_1604 or byi:BYI23_C011930 or dma:DMR_39330 or chn:A605_06570 or ipa:Isop_1577

7. S-Adenosyl-L-Methionine:3-Polyprenylcatechol 1-O-Methyltransferase;, EC 2.1.1.-, 2.1.1.222
   3-Polyprenylcatechol + S-Adenosyl-L-methionine <-> 2-Polyprenyl-6-methoxyphenol + S-Adenosyl-homocysteine + H+  (cytosol)
   Genes: aon:DEH84_12420 or blau:DQQ01_10870 or salj:SMD11_1604 or byi:BYI23_C011930 or dma:DMR_39330 or chn:A605_06570 or ipa:Isop_1577

8. R08781, EC 2.1.1.114, 2.1.1.64
   2-Polyprenyl-3-methyl-5-hydroxy-6-methoxy-1,4-benzoquinone + S-Adenosyl-L-methionine <-> Q + S-Adenosyl-homocysteine  (cytosol)
   Genes: aon:DEH84_12420 or blau:DQQ01_10870 or salj:SMD11_1604 or byi:BYI23_C011930 or dma:DMR_39330 or chn:A605_06570 or ipa:Isop_1577

9. Nadh:Menaquinone Oxidoreductase, EC 1.6.5.2
   mql7 + NADH + H+ <-> Menaquinol + NAD  (cytosol)
   Genes: orn:DV701_12715 or tni:TVNIR_3394 or dat:HRM2_16600 or emg:BBD33_11400 or mpa:MAP_3035 or muz:H4N58_00355 or vma:VAB18032_26070

10. R08775, EC 1.14.13.-
   NADPH + O2 + 2-Polyprenyl-3-methyl-6-methoxy-1,4-benzoquinone <-> 2-Polyprenyl-3-methyl-5-hydroxy-6-methoxy-1,4-benzoquinone + H2O + NADP  (cytosol)
   Genes: psd:DSC_05475

11. R07502, EC 5.5.1.24
   2,3-Dimethyl-5-phytylquinol -> gamma-Tocopherol  (cytosol)
   Genes: mkn:MKAN_03880

12. S-adenosyl-L-methionine:gamma-tocopherol 5-O-methyltransferase, EC 2.1.1.95
   gamma-Tocopherol + S-Adenosyl-L-methionine -> Vitamin E + S-Adenosyl-homocysteine + H+  (cytosol)
   Genes: sphb:EP837_02656 or cep:Cri9333_1617 or rva:Rvan_2344 or cig:E7741_08695 or spht:K426_22279 or ery:CP97_05405 or cman:A9D14_18045 or moc:BB934_00915

13. rxn03397_c, EC 2.1.1.201
   2-Octaprenyl-6-methoxy-1,4-benzoquinone + S-Adenosyl-L-methionine -> 2-Octaprenyl-3-methyl-6-methoxy-1,4-benzoquinone + S-Adenosyl-homocysteine + H+  (cytosol)
   Genes: esj:SJ05684_b56260 or lxl:KDY119_02668 or sab:SAB0036 or mba:Mbar_A0008 or mma:MM_2308 or rjg:CCGE525_02320 or nsl:BOX37_08445 or mox:DAMO_2589 or mma:MM_2332 or noz:DMB37_36850 or dov:DSCO28_40160 or mpa:MAP_3074 or mcq:BN44_10619 or dbr:Deba_2806 or sbh:SBI_06094 or tni:TVNIR_2848 or thef:E1B22_09945

14. 2-Octaprenyl-3-Methyl-6-Methoxy-1,4-Benzoquinone ,Nadph2:Oxygen Oxidoreductase, EC 1.14.13.-
   NADPH + O2 + 3 H+ + 2-Octaprenyl-3-methyl-6-methoxy-1,4-benzoquinone -> 2-Octaprenyl-3-methyl-5-hydroxy-6-methoxy-1,4-benzoquinone + H2O + NADP  (cytosol)
   Genes: psd:DSC_05475

15. R07503
   2-Methyl-6-phytylquinol -> delta-Tocopherol  (cytosol)
   Genes: mkn:MKAN_03880

16. RXN-2562, EC 2.1.1.95
   delta-Tocopherol + S-Adenosyl-L-methionine -> beta-Tocopherol + S-Adenosyl-homocysteine + H+  (cytosol)
   Genes: sphb:EP837_02656 or cep:Cri9333_1617 or rva:Rvan_2344 or cig:E7741_08695 or spht:K426_22279 or ery:CP97_05405 or cman:A9D14_18045 or moc:BB934_00915

17. Tyrosine Transaminase, EC 2.6.1.1, 2.6.1.5, 2.6.1.57
   L-Tyrosine + 2-Oxoglutarate <-> p-hydroxyphenylpyruvate + L-Glutamate  (cytosol)
   Genes: mid:MIP_00594 or mfj:MFLOJ_25140 or mir:OCQ_21050 or mia:OCU_30190 or dge:Dgeo_1627 or pmut:DPM13_18890 or mter:4434518_03288

18. 4-Hydroxyphenylpyruvate-Dioxygenase-Rxn.E, EC 1.13.11.27
   O2 + p-hydroxyphenylpyruvate -> Homogentisate + CO2  (cytosol)
   Genes: gom:D7316_05045 or thc:TCCBUS3UF1_13230

19. 4-Hydroxybenzoyl-CoA hydrolase, EC 3.1.2.23
   4-Hydroxybenzoyl-CoA + H2O -> 4-Hydroxybenzoate + CoA + H+  (cytosol)
   Genes: azz:DEW08_29210

20. rxn03394, EC 1.14.13.-
   2-Octaprenylphenol + NADPH + O2 + H+ -> 2-Octaprenyl-6-hydroxyphenol + H2O + NADP  (cytosol)
   Genes: tvi:Thivi_3383

21. 2-polyprenylphenol,NADPH:oxygen oxidoreductase (6-hydroxylating)
   2-Polyprenylphenol + NADPH + O2 + H+ <-> H2O + NADP + 3-Polyprenylcatechol  (cytosol)
   Genes: tvi:Thivi_3383

22. Menf, EC 5.4.4.2, 5.4.99.6
   Chorismate <-> Isochorismate  (cytosol)
   Genes: mmal:CKJ54_19060

23. Sephchc Synthase, EC 2.2.1.9
   Isochorismate + 2-Oxoglutarate + H+ -> 2-Succinyl-5-enolpyruvyl-6-hydroxy-3-cyclohexene-1-carboxylate + CO2  (cytosol)
   Genes: mmal:CKJ54_21305

24. 5-Enolpyruvoyl-6-Hydroxy-2-Succinylcyclohex-3-Ene-1-Carboxylate Pyruvate-Lyase [(1R,6R)-6-Hydroxy-2-Succinylcyclohexa-2,4-Diene-1-Carboxylate-Forming], EC 4.2.99.20
   2-Succinyl-5-enolpyruvyl-6-hydroxy-3-cyclohexene-1-carboxylate -> Pyruvate + SHCHC  (cytosol)
   Genes: plat:C6W10_30425 or sje:AAV35_004060 or proc:Ptc2401_01967

25. (1R,6R)-6-hydroxy-2-succinylcyclohexa-2,4-diene-1-carboxylate hydrolyase (2-succinylbenzoate-forming), EC 4.2.1.113
   SHCHC -> H2O + Succinylbenzoate  (cytosol)
   Genes: mli:MULP_00927 or mid:MIP_06795

26. O-Succinylbenzoate:CoA ligase (AMP-forming), EC 6.2.1.26
   Succinylbenzoate + CoA + ATP -> Succinylbenzoyl-CoA + AMP + PPi + H+  (cytosol)
   Genes: mtu:Rv0542c

27. Naphthoate Synthase, EC 4.1.3.36
   H+ + Succinylbenzoyl-CoA <-> 1,4-Dihydroxy-2-naphthoyl-CoA + H2O  (cytosol)
   Genes: mpa:MAP_4044c

28. 1,4-dihydroxy-2-naphthoyl-CoA hydrolase, EC 3.1.2.28
   H2O + 1,4-Dihydroxy-2-naphthoyl-CoA -> 1-4-Dihydroxy-2-naphthoate + CoA + H+  (cytosol)
   Genes: mkr:MKOR_05810 or mchi:AN480_14185

29. rxn04673, EC 2.5.1.-
   1-4-Dihydroxy-2-naphthoate + Phytyl diphosphate -> Demethylphylloquinone + CO2 + PPi + 2 H+  (cytosol)
   Genes: mmal:CKJ54_21425

30. rxn04674, EC 2.1.1.163
   Demethylphylloquinone + S-Adenosyl-L-methionine -> Vitamin K1 + S-Adenosyl-homocysteine + H+  (cytosol)
   Genes: esj:SJ05684_b56260 or lxl:KDY119_02668 or sab:SAB0036 or mba:Mbar_A0008 or mma:MM_2308 or rjg:CCGE525_02320 or nsl:BOX37_08445 or mox:DAMO_2589 or mma:MM_2332 or noz:DMB37_36850 or dov:DSCO28_40160 or mpa:MAP_3074 or mcq:BN44_10619 or dbr:Deba_2806 or sbh:SBI_06094 or tni:TVNIR_2848 or thef:E1B22_09945